Organism: Mus musculus
Category: Metabolite Pathway / Disease

Summary
Congenital Lipoid Adrenal Hyperplasia (CLA),also called steroid 20-22 desmolase deficiency and lipoid CAH, is an autosomal recessive disorder and caused by a defective cholesterol side-chain cleavage enzyme. Cholesterol side-chain cleavage enzyme catalyzes the conversion of cholesterol into 20α-Hydroxycholesterol which is also a substrate of cholesterol side-chain cleavage enzyme. This disorder is characterized by a large accumulation of cholesterol in the mitochondrial. Symptoms of the disorder is not clear. Extra glucocorticoid and mineral replacement could be the potential treatments.

Proteins
Reduced adrenal ferredoxin; Oxidized adrenal ferredoxin; Cytochrome P450 2C39 (Cyp2c39, P56656); Cytochrome P450 2D9 (Cyp2d9, P11714); Short-chain dehydrogenase/reductase family 16C member 6 (Sdr16c6, Q05A13); Cytochrome P450 2C54 (Cyp2c54, Q6XVG2); Alcohol dehydrogenase [NADP(+)] (Akr1a1, Q9JII6); Short-chain dehydrogenase/reductase family 42E member 1 (Sdr42e1, Q9D665); 1,25-dihydroxyvitamin D(3) 24-hydroxylase, mitochondrial (Cyp24a1, Q64441)

Metabolites
11-Dehydrocorticosterone; 11b,17a,21-Trihydroxypreg-nenolone; 11b,21-Dihydroxy-3,20-oxo-5b-pregnan-18-al; 11b,21-Dihydroxy-5b-pregnane-3,20-dione; 11b-Hydroxyprogesterone; 17-Hydroxyprogesterone; 17a,20a-Dihydroxycholesterol; 17a,21-Dihydroxy-5b-pregnane-3,11,20-trione; 17a-Hydroxypregnenolone; 17α,21-Dihydroxypregnenolone; 18-Hydroxycorticosterone; 20a,22b-Dihydroxycholesterol; 20α-Hydroxycholesterol; 21-Deoxycortisol; 21-Hydroxy-5b-pregnane-3,11,20-trione; 21-Hydroxypregnenolone; 22b-Hydroxycholesterol; 3a,11b,21-Trihydroxy-20-oxo-5b-pregnan-18-al; 3a,21-Dihydroxy-5b-pregnane-11,20-dione; 3a-Hydroxy-5b-pregnane-20-one; 4-Methylpentanal; 5a-Pregnane-3,20-dione; Acceptor; Aldosterone; Cholesterol; Cortexolone; Corticosterone; Cortisol; Cortisone; Deoxycorticosterone; Dihydrocortisol; Hydrogen Ion; NAD; NADH; NADP; NADPH; Oxygen; Pregnenolone; Progesterone; Reduced acceptor; Tetrahydrocorticosterone; Tetrahydrocortisol; Tetrahydrocortisone; Water

Reactions
1. Reduced adrenal ferredoxin + Cholesterol + Hydrogen Ion + Oxygen => Water + Oxidized adrenal ferredoxin + 20α-Hydroxycholesterol; catalyst: Cytochrome P450 2C39 (Cyp2c39); EC 1.14.15.6; in Mitochondrion
2. 20α-Hydroxycholesterol + Reduced adrenal ferredoxin + Hydrogen Ion + Oxygen => Water + Oxidized adrenal ferredoxin + 20a,22b-Dihydroxycholesterol; catalyst: Cytochrome P450 2C39 (Cyp2c39); EC 1.14.15.6; in Mitochondrion
3. 2 Reduced adrenal ferredoxin + 2 Hydrogen Ion + 20a,22b-Dihydroxycholesterol + Oxygen => Pregnenolone + 2 Water + 2 Oxidized adrenal ferredoxin + 4-Methylpentanal; catalyst: Cytochrome P450 2C39 (Cyp2c39); EC 1.14.15.6; in Mitochondrion
4. Pregnenolone + NAD => NADH + Progesterone + Hydrogen Ion; catalyst: Short-chain dehydrogenase/reductase family 42E member 1 (Sdr42e1); in Endoplasmic Reticulum Membrane
5. Transport: Progesterone [Endoplasmic Reticulum] => Progesterone [Cytoplasm]
6. Hydrogen Ion + NADPH + Progesterone <=> 5a-Pregnane-3,20-dione + NADP; catalyst: Alcohol dehydrogenase [NADP(+)] (Akr1a1); EC 1.3.1.3; in Cytoplasm
7. Reduced adrenal ferredoxin + Progesterone + Oxygen => 11b-Hydroxyprogesterone + Water + Oxidized adrenal ferredoxin; catalyst: Cytochrome P450 2C54 (Cyp2c54); in Mitochondrion
8. 20α-Hydroxycholesterol + NADPH + Hydrogen Ion + Oxygen => Water + 17a,20a-Dihydroxycholesterol + NADP; catalyst: 1,25-dihydroxyvitamin D(3) 24-hydroxylase, mitochondrial (Cyp24a1); in Mitochondrion
9. Reduced adrenal ferredoxin + Hydrogen Ion + 17a,20a-Dihydroxycholesterol + Oxygen => Water + Oxidized adrenal ferredoxin + 4-Methylpentanal + 17a-Hydroxypregnenolone; catalyst: Cytochrome P450 2C39 (Cyp2c39); EC 1.14.15.6; in Mitochondrion
10. Oxygen + NADPH + 17a-Hydroxypregnenolone + Hydrogen Ion <=> Water + 17α,21-Dihydroxypregnenolone + NADP; EC 1.14.99.10; in Endoplasmic Reticulum Membrane
11. Reduced adrenal ferredoxin + 17α,21-Dihydroxypregnenolone + Oxygen => Water + Oxidized adrenal ferredoxin + 11b,17a,21-Trihydroxypreg-nenolone; catalyst: Cytochrome P450 2D9 (Cyp2d9); EC 1.14.15.4; in Mitochondrion
12. NAD + 17α,21-Dihydroxypregnenolone => NADH + Cortexolone + Hydrogen Ion; catalyst: Short-chain dehydrogenase/reductase family 42E member 1 (Sdr42e1); in Endoplasmic Reticulum Membrane
13. Cortexolone + Reduced adrenal ferredoxin + Oxygen => Cortisol + Water + Oxidized adrenal ferredoxin; catalyst: Cytochrome P450 2D9 (Cyp2d9); EC 1.14.15.4; in Mitochondrion
14. Cortisol + NADP => Cortisone + NADPH + Hydrogen Ion; EC 1.1.1.-; in Endoplasmic Reticulum Membrane
15. NADH + Cortisol + Hydrogen Ion <=> NAD + 11b,17a,21-Trihydroxypreg-nenolone; catalyst: Short-chain dehydrogenase/reductase family 42E member 1 (Sdr42e1); in Endoplasmic Reticulum Membrane
16. NAD + 17a-Hydroxypregnenolone => NADH + 17-Hydroxyprogesterone + Hydrogen Ion; catalyst: Short-chain dehydrogenase/reductase family 42E member 1 (Sdr42e1); in Endoplasmic Reticulum Membrane
17. Reduced adrenal ferredoxin + 17-Hydroxyprogesterone + Oxygen => Water + Oxidized adrenal ferredoxin + 21-Deoxycortisol; catalyst: Cytochrome P450 2D9 (Cyp2d9); EC 1.14.15.4; in Mitochondrion
18. Tetrahydrocortisone + NADP <=> Hydrogen Ion + 17a,21-Dihydroxy-5b-pregnane-3,11,20-trione + NADPH; catalyst: Alcohol dehydrogenase [NADP(+)] (Akr1a1); in Cytoplasm
19. 17a,21-Dihydroxy-5b-pregnane-3,11,20-trione + NADP <=> Hydrogen Ion + Cortisone + NADPH; catalyst: Alcohol dehydrogenase [NADP(+)] (Akr1a1); EC 1.3.1.3; in Cytoplasm
20. 3a-Hydroxy-5b-pregnane-20-one + NADP <=> Hydrogen Ion + 5a-Pregnane-3,20-dione + NADPH; catalyst: Alcohol dehydrogenase [NADP(+)] (Akr1a1); in Cytoplasm
21. Tetrahydrocortisol + NADP <=> Hydrogen Ion + Dihydrocortisol + NADPH; catalyst: Alcohol dehydrogenase [NADP(+)] (Akr1a1); in Cytoplasm
22. Dihydrocortisol + NADP <=> Hydrogen Ion + Cortisol + NADPH; catalyst: Alcohol dehydrogenase [NADP(+)] (Akr1a1); EC 1.3.1.3; in Cytoplasm
23. Reduced adrenal ferredoxin + Cholesterol + Hydrogen Ion + Oxygen => Water + Oxidized adrenal ferredoxin + 22b-Hydroxycholesterol; catalyst: Cytochrome P450 2C39 (Cyp2c39); EC 1.14.15.6; in Mitochondrion
24. Reduced adrenal ferredoxin + Hydrogen Ion + 22b-Hydroxycholesterol + Oxygen => Water + Oxidized adrenal ferredoxin + 20a,22b-Dihydroxycholesterol; catalyst: Cytochrome P450 2C39 (Cyp2c39); EC 1.14.15.6; in Mitochondrion
25. Tetrahydrocorticosterone + NADP <=> 11b,21-Dihydroxy-5b-pregnane-3,20-dione + NADPH; catalyst: Alcohol dehydrogenase [NADP(+)] (Akr1a1); in Cytoplasm
26. Tetrahydrocorticosterone + NADP => 3a,21-Dihydroxy-5b-pregnane-11,20-dione + NADPH + Hydrogen Ion; catalyst: Corticosteroid 11-beta-dehydrogenase isozyme 1 (Sdr16c6); EC 1.1.1.146; in Endoplasmic Reticulum Membrane
27. 3a,21-Dihydroxy-5b-pregnane-11,20-dione + NADP => 21-Hydroxy-5b-pregnane-3,11,20-trione + Hydrogen Ion + NADPH; catalyst: Alcohol dehydrogenase [NADP(+)] (Akr1a1); in Cytoplasm
28. 11b,21-Dihydroxy-3,20-oxo-5b-pregnan-18-al + NADPH => 3a,11b,21-Trihydroxy-20-oxo-5b-pregnan-18-al + NADP; catalyst: Alcohol dehydrogenase [NADP(+)] (Akr1a1); in Cytoplasm
29. 11b,21-Dihydroxy-3,20-oxo-5b-pregnan-18-al + NADP => Aldosterone + NADPH; catalyst: Alcohol dehydrogenase [NADP(+)] (Akr1a1); EC 1.3.1.3; in Cytoplasm
30. 21-Deoxycortisol + Oxygen + Reduced acceptor => Water + Acceptor + Cortisol; EC 1.14.99.10; in Endoplasmic Reticulum Membrane
31. Water + 21-Deoxycortisol + Acceptor => Oxygen + Reduced acceptor + 11b-Hydroxyprogesterone; catalyst: 1,25-dihydroxyvitamin D(3) 24-hydroxylase, mitochondrial (Cyp24a1); in Endoplasmic Reticulum Membrane
32. Oxygen + Pregnenolone + Reduced acceptor => Water + Acceptor + 21-Hydroxypregnenolone; EC 1.14.99.10; in Endoplasmic Reticulum Membrane
33. NAD + 21-Hydroxypregnenolone => NADH + Deoxycorticosterone + Hydrogen Ion; catalyst: Short-chain dehydrogenase/reductase family 42E member 1 (Sdr42e1); in Endoplasmic Reticulum Membrane
34. Reduced adrenal ferredoxin + Deoxycorticosterone + Oxygen => Water + Oxidized adrenal ferredoxin + Corticosterone; catalyst: Cytochrome P450 2D9 (Cyp2d9); EC 1.14.15.4; in Mitochondrion
35. Corticosterone + NADP => 11-Dehydrocorticosterone + NADPH; EC 1.1.1.-; in Endoplasmic Reticulum
36. 11-Dehydrocorticosterone => 21-Hydroxy-5b-pregnane-3,11,20-trione; spontaneous; in Cytoplasm
37. Reduced adrenal ferredoxin + Oxygen + Corticosterone => Water + Oxidized adrenal ferredoxin + 18-Hydroxycorticosterone; catalyst: Cytochrome P450 2D9 (Cyp2d9); EC 1.14.15.4; in Mitochondrion
38. Reduced adrenal ferredoxin + 18-Hydroxycorticosterone + Oxygen => 2 Water + Oxidized adrenal ferredoxin + Aldosterone; catalyst: Cytochrome P450 2C54 (Cyp2c54); in Mitochondrion
39. Corticosterone => 11b,21-Dihydroxy-5b-pregnane-3,20-dione; spontaneous; in Cytoplasm
40. Oxygen + Reduced acceptor + 11b-Hydroxyprogesterone => Water + Corticosterone + Acceptor; EC 1.14.99.10; in Endoplasmic Reticulum Membrane
41. Oxygen + Progesterone + Reduced acceptor => Water + Acceptor + Deoxycorticosterone; EC 1.14.99.10; in Endoplasmic Reticulum Membrane
42. Oxygen + Pregnenolone + Reduced acceptor => Water + Acceptor + 17a-Hydroxypregnenolone; catalyst: 1,25-dihydroxyvitamin D(3) 24-hydroxylase, mitochondrial (Cyp24a1); in Endoplasmic Reticulum Membrane
43. Oxygen + Progesterone + Reduced acceptor => Water + 17-Hydroxyprogesterone + Acceptor; catalyst: 1,25-dihydroxyvitamin D(3) 24-hydroxylase, mitochondrial (Cyp24a1); in Endoplasmic Reticulum Membrane
44. Oxygen + 17-Hydroxyprogesterone + Reduced acceptor => Water + Acceptor + Cortexolone; EC 1.14.99.10; in Endoplasmic Reticulum Membrane

Linked pathways
Steroid Biosynthesis (SMP0000023) via Cholesterol

References
PMID 25654062, PMID 10842086, PMID 16141072, PMID 15489334, PMID 15102943, PMID 21183079, PMID 2831949, PMID 2788458, PMID 2914938

Pathway: Congenital Lipoid Adrenal Hyperplasia (CLAH) or Lipoid CAH (SMP0120470, PW121721)